ABC transporters - Halothiobacillus neapolitanus
KEGG pathway hna02010
Organism: Halothiobacillus neapolitanus (Prokaryotes > Bacteria > other Gammaproteobacteria > Halothiobacillus)
Genes are placed on KEGG's reference pathway by orthology. The organism may not use every step.
Class: Environmental Information Processing > Membrane transport

## Interactions and regulation (reference wiring, genes placed by orthology)
  Orthophosphate is linked to the complex of Hneap_1794 [pstB] + Hneap_1795 [pstA] + Hneap_1796 [pstC] + Hneap_1797 [pstS] (relation type not given).
  Nitrate/Nitrite/Cyanate is linked to the complex of Hneap_1117 [nrtC]/Hneap_2204 [nrtC] + Hneap_1116 [nrtB]/Hneap_2205 [nrtB] + Hneap_2206 [nrtA]/Hneap_1115 [nrtA] (relation type not given).
  Capsular polysaccharide is linked to the complex of Hneap_1506 [kpsM] + Hneap_1505 [kpsT] + Hneap_1507 [kpsE] (relation type not given).
  Lipopolysaccharide is linked to the complex of Hneap_0487 [wzt] + Hneap_0486 [wzm] (relation type not given).
  Lipo-oligosaccharide is linked to the complex of Hneap_2121 [nodI] + Hneap_2120 [nodJ] (relation type not given).
  Molybdate is linked to the complex of Hneap_0807 [modC] + Hneap_0808 [modB] + Hneap_0809 [modA] (relation type not given).
  Lipoprotein is linked to the complex of Hneap_0225 [lolD] + Hneap_0224 [lolC_E_F] (relation type not given).
  Putrescine is linked to the complex of Hneap_2374 [potI] + Hneap_2376 [potG] + Hneap_2377 [potF] + Hneap_2375 [potH] (relation type not given).
  Lipopolysaccharide is linked to the complex of Hneap_0752 [lptB] + Hneap_1230 [lptG] + Hneap_1231 [lptF] (relation type not given).
  Urea is linked to the complex of Hneap_1099 [urtE]/Hneap_1593 [urtE] + Hneap_1100 [urtD]/Hneap_1594 [urtD] + Hneap_1595 [urtC]/Hneap_1101 [urtC] + Hneap_1102 [urtB]/Hneap_1596 [urtB] + Hneap_1103 [urtA]/Hneap_1597 [urtA] (relation type not given).
  Phospholipid is linked to the complex of Hneap_0759 [mlaF]/Hneap_1359 [mlaF] + Hneap_0760 [mlaE]/Hneap_1358 [mlaE] + Hneap_0763 [mlaC] + Hneap_0761 [mlaD]/Hneap_1360 [mlaD] + Hneap_0764 [mlaB] (relation type not given).
  Adenosine/Inosine/Uridine is linked to the complex of Hneap_0869 [bmpA]/Hneap_0853 [bmpA] + Hneap_0851 [nupC]/Hneap_0840 [nupC] + Hneap_0838 [nupA]/Hneap_0849 [nupA] + Hneap_0852 [nupB]/Hneap_0839 [nupB] (relation type not given).
  Zinc cation is linked to the complex of Hneap_1014 [znuC] + Hneap_1013 [znuB] + Hneap_1015 [znuA] (relation type not given).

## Genes
  Hneap_2206: putative nitrate transporter component, NrtA [K15576]
  Hneap_1115: putative nitrate transport protein [K15576]
  Hneap_1116: binding-protein-dependent transport systems inner membrane component [K15577]
  Hneap_2205: nitrate ABC transporter, inner membrane subunit [K15577]
  Hneap_1117: nitrate ABC transporter, ATPase subunits C and D [K15578; EC 7.3.2.4]
  Hneap_2204: nitrate ABC transporter, ATPase subunits C and D [K15578; EC 7.3.2.4]
  Hneap_0809: molybdenum ABC transporter, periplasmic molybdate-binding protein [K02020]
  Hneap_0808: molybdate ABC transporter, inner membrane subunit [K02018]
  Hneap_0807: molybdate ABC transporter, ATPase subunit [K02017; EC 7.3.2.5]
  Hneap_2377: extracellular solute-binding protein family 1 [K11073]
  Hneap_2374: binding-protein-dependent transport systems inner membrane component [K11074]
  Hneap_2375: binding-protein-dependent transport systems inner membrane component [K11075]
  Hneap_2376: spermidine/putrescine ABC transporter ATPase subunit [K11076; EC 7.6.2.16]
  Hneap_0763: toluene tolerance family protein [K07323]
  Hneap_0761: Mammalian cell entry related domain protein [K02067]
  Hneap_1360: Mammalian cell entry related domain protein [K02067]
  Hneap_0760: protein of unknown function DUF140 [K02066]
  Hneap_1358: protein of unknown function DUF140 [K02066]
  Hneap_0764: anti-sigma-factor antagonist [K07122]
  Hneap_0759: ABC transporter related protein [K02065]
  Hneap_1359: ABC transporter related protein [K02065]
  Hneap_0869: basic membrane lipoprotein [K07335]
  Hneap_0853: basic membrane lipoprotein [K07335]
  Hneap_0852: inner-membrane translocator [K23535]
  Hneap_0839: inner-membrane translocator [K23535]
  Hneap_0851: inner-membrane translocator [K23536]
  Hneap_0840: inner-membrane translocator [K23536]
  Hneap_0838: ABC transporter related protein [K23537]
  Hneap_0849: ABC transporter related protein [K23537]
  Hneap_1797: phosphate ABC transporter, periplasmic phosphate-binding protein [K02040]
  Hneap_1796: phosphate ABC transporter, inner membrane subunit PstC [K02037]
  Hneap_1795: phosphate ABC transporter, inner membrane subunit PstA [K02038]
  Hneap_1794: phosphate ABC transporter, ATPase subunit [K02036; EC 7.3.2.1]
  Hneap_1103: urea ABC transporter, urea binding protein [K11959]
  Hneap_1597: urea ABC transporter, urea binding protein [K11959]
  Hneap_1102: urea ABC transporter, permease protein UrtB [K11960]
  Hneap_1596: urea ABC transporter, permease protein UrtB [K11960]
  Hneap_1595: urea ABC transporter, permease protein UrtC [K11961]
  Hneap_1101: urea ABC transporter, permease protein UrtC [K11961]
  Hneap_1100: urea ABC transporter, ATP-binding protein UrtD [K11962]
  Hneap_1594: urea ABC transporter, ATP-binding protein UrtD [K11962]
  Hneap_1099: urea ABC transporter, ATP-binding protein UrtE [K11963]
  Hneap_1593: urea ABC transporter, ATP-binding protein UrtE [K11963]
  Hneap_0393: extracellular solute-binding protein family 5 [K13893]
  Hneap_0396: binding-protein-dependent transport systems inner membrane component [K13894]
  Hneap_0397: binding-protein-dependent transport systems inner membrane component [K13895]
  Hneap_0982: ABC transporter related protein [K13896]
  Hneap_1015: periplasmic solute binding protein [K09815]
  Hneap_1013: ABC-3 protein [K09816]
  Hneap_1014: ABC transporter related protein [K09817; EC 7.2.2.20]
  Hneap_1507: lipopolysaccharide biosynthesis protein [K10107]
  Hneap_1506: ABC-2 type transporter [K09688]
  Hneap_1505: ABC transporter related protein [K09689; EC 7.6.2.12]
  Hneap_0486: ABC-2 type transporter [K09690]
  Hneap_0487: ABC transporter related protein [K09691; EC 7.5.2.14]
  Hneap_2120: ABC-2 type transporter, NodJ family [K09694]
  Hneap_2121: ABC transporter related protein [K09695]
  Hneap_0224: lipoprotein releasing system, transmembrane protein, LolC/E family [K09808]
  Hneap_0225: lipoprotein releasing system, ATP-binding protein [K09810; EC 7.6.2.-]
  Hneap_1231: permease YjgP/YjgQ family protein [K07091]
  Hneap_1230: permease YjgP/YjgQ family protein [K11720]
  Hneap_0752: ABC transporter related protein [K06861; EC 7.5.2.5]
  Hneap_1546: protein of unknown function DUF214 [K09811]
  Hneap_1545: cell division ATP-binding protein FtsE [K09812]
  Hneap_1728: lipid A ABC exporter, fused ATPase and inner membrane subunits MsbA [K11085; EC 7.5.2.6]
  Hneap_1001: ABC transporter related protein [K24821]
  Hneap_1293: ABC transporter, CydDC cysteine exporter (CydDC-E) family, permease/ATP-binding protein CydC [K16012]
  Hneap_1292: ABC transporter, CydDC cysteine exporter (CydDC-E) family, permease/ATP-binding protein CydD [K16013]
  Hneap_1179: ABC transporter domain protein [K02471]
